Menaquinone biosynthesis in Rotaria socialis

Class: Quinol/quinone metabolism. Proteins placed by automatic annotation (unreviewed entries).

Other members. Genes: UJA718_LOCUS1086 (A0A820EUW2)
